A KEGG organism pathway
Organism: Olea europaea var. sylvestris (wild olive) (Eukaryotes > Plants > Eudicots > Olive family)
Projected from a reference pathway through KEGG orthologs, so not all of it need apply to this organism.

[Reaction sequence 1]
1. D-Ribulose 1,5-bisphosphate => 2-Phosphoglycolate + 3-Phospho-D-glycerate. D-Ribulose 1,5-bisphosphate + Oxygen <=> 3-Phospho-D-glycerate + 2-Phosphoglycolate (R03140, EC 4.1.1.39). Catalysed by ribulose-bisphosphate carboxylase small chain: 111390908, 111406925, 111391236.
2. 2-Phosphoglycolate => Glycolate. 2-Phosphoglycolate + H2O <=> Glycolate + Orthophosphate (R01334, EC 3.1.3.18). Catalysed by phosphoglycolate phosphatase: 111370693, 111370694.
3. Glycolate + Oxygen <=> Glyoxylate + Hydrogen peroxide (R00475, EC 1.1.3.15). Catalysed by (S)-2-hydroxy-acid oxidase: 111375440, 111395787, 111366156, 111412236.
4. Hydrogen peroxide => Oxygen. 2 Hydrogen peroxide <=> Oxygen + 2 H2O (R00009, EC 1.11.1.6). Catalysed by catalase: 111387410, 111371766, 111397533, 111394484, 111394485.
5. From the product of step 3: Glyoxylate + L-Glutamate => 2-Oxoglutarate + Glycine. Glycine + 2-Oxoglutarate <=> Glyoxylate + L-Glutamate (R00372, EC 2.6.1.4, 2.6.1.44). Catalysed by alanine-glyoxylate transaminase / serine-glyoxylate transaminase / serine-pyruvate transaminase: 111392000, 111411900; glutamate--glyoxylate aminotransferase: 111406319, 111395357, 111404811.
- Alternative to step 5: Glyoxylate => Glycine. L-Alanine + Glyoxylate <=> Pyruvate + Glycine (R00369, EC 2.6.1.44). Catalysed by alanine-glyoxylate transaminase / serine-glyoxylate transaminase / serine-pyruvate transaminase: 111392000, 111411900; glutamate--glyoxylate aminotransferase: 111406319, 111395357, 111404811.
6. Glycine => L-Serine. 5,10-Methylenetetrahydrofolate + Glycine + H2O <=> Tetrahydrofolate + L-Serine (R00945, EC 2.1.2.1). Catalysed by glycine hydroxymethyltransferase: 111381529, 111385239, 111390838, 111411787, 111371711, 111393690, 111404354, 111397761, 111372617, 111383402, 111409073.
7. L-Serine + Glyoxylate <=> Hydroxypyruvate + Glycine (R00588, EC 2.6.1.45). Catalysed by alanine-glyoxylate transaminase / serine-glyoxylate transaminase / serine-pyruvate transaminase: 111392000, 111411900.
8. Hydroxypyruvate => D-Glycerate. D-Glycerate + NAD+ <=> Hydroxypyruvate + NADH + H+ (R01388, EC 1.1.1.29, 1.1.1.81). Catalysed by glycerate dehydrogenase: 111412189; glyoxylate/hydroxypyruvate reductase: 111379042, 111374942. Alternatively: D-Glycerate + NADP+ <=> Hydroxypyruvate + NADPH + H+ (R01392, EC 1.1.1.79, 1.1.1.81). Catalysed by glyoxylate/hydroxypyruvate reductase: 111379042, 111374942; glyoxylate/succinic semialdehyde reductase: 111393721, 111406258.
9. D-Glycerate => 3-Phospho-D-glycerate. ATP + D-Glycerate <=> ADP + 3-Phospho-D-glycerate (R01514, EC 2.7.1.31). Catalysed by D-glycerate 3-kinase: 111366254, 111379496.
10. From the product of step 7: Glycine => Ammonia. Glycine + Tetrahydrofolate + NAD+ <=> 5,10-Methylenetetrahydrofolate + Ammonia + CO2 + NADH + H+ (R01221, EC 1.4.1.27). Catalysed by glycine cleavage system P protein (glycine dehydrogenase): 111373556; dihydrolipoyl dehydrogenase: 111397370, 111389678, 111376811, 111371034, 111379960, 111409974, 111371329; glycine cleavage system T protein (aminomethyltransferase): 111376655, 111370689, 111402424; glycine cleavage system H protein: 111407293, 111368306.

[Reaction sequence 2]
1. Acetyl-CoA + Oxaloacetate <=> Citrate. Citrate + CoA <=> Acetyl-CoA + H2O + Oxaloacetate (R00351, EC 2.3.3.1). Catalysed by citrate synthase: 111402344, 111370954, 111386916, 111380935, 111383696.
2. Citrate <=> cis-Aconitate. Citrate <=> cis-Aconitate + H2O (R01325, EC 4.2.1.3). Catalysed by aconitate hydratase: 111371419, 111395672.
3. cis-Aconitate <=> Isocitrate. Isocitrate <=> cis-Aconitate + H2O (R01900, EC 4.2.1.3). Catalysed by aconitate hydratase: 111371419, 111395672.
4. Isocitrate => Glyoxylate. Isocitrate <=> Succinate + Glyoxylate (R00479, EC 4.1.3.1). Catalysed by isocitrate/methylisocitrate lyase: 111368506.
5. Acetyl-CoA + Glyoxylate <=> (S)-Malate. (S)-Malate + CoA <=> Acetyl-CoA + H2O + Glyoxylate (R00472, EC 2.3.3.9). Catalysed by malate synthase: 111396279.
6. (S)-Malate <=> Oxaloacetate. (S)-Malate + NAD+ <=> Oxaloacetate + NADH + H+ (R00342, EC 1.1.1.37). Catalysed by malate dehydrogenase: 111393345, 111410862, 111371598; malate dehydrogenase: 111391600, 111402546, 111382988, 111405257, 111388346, 111412447, 111411968, 111411969, 111397232, 111409457.

[Further reactions]
- Acetyl-CoA => Acetoacetyl-CoA. 2 Acetyl-CoA <=> CoA + Acetoacetyl-CoA (R00238, EC 2.3.1.9). Catalysed by acetyl-CoA C-acetyltransferase: 111385578, 111402104, 111390947, 111387897.
- Formate <=> CO2. Formate + NAD+ <=> H+ + CO2 + NADH (R00519, EC 1.17.1.9). Catalysed by formate dehydrogenase: 111392352.
- Oxalate => Oxalyl-CoA. ATP + Oxalate + CoA <=> AMP + Diphosphate + Oxalyl-CoA (R01558, EC 6.2.1.8). Catalysed by oxalate---CoA ligase: 111390788, 111393217.
- Glycolate <=> Glyoxylate. Glycolate + NADP+ <=> Glyoxylate + NADPH + H+ (R00465, EC 1.1.1.79). Catalysed by glyoxylate/hydroxypyruvate reductase: 111379042, 111374942; glyoxylate/succinic semialdehyde reductase: 111393721, 111406258.
- Glycolate <=> Glyoxylate. Glycolate + NAD+ <=> Glyoxylate + NADH + H+ (R00717, EC 1.1.1.29). Catalysed by glycerate dehydrogenase: 111412189.
- L-Glutamate => L-Glutamine. ATP + L-Glutamate + Ammonia <=> ADP + Orthophosphate + L-Glutamine (R00253, EC 6.3.1.2). Catalysed by glutamine synthetase: 111397164, 111408686, 111371453, 111401204, 111392122, 111393422, 111366370.
- L-Glutamine + 2-Oxoglutarate => L-Glutamate. 2 L-Glutamate + 2 Oxidized ferredoxin <=> L-Glutamine + 2-Oxoglutarate + 2 Reduced ferredoxin + 2 H+ (R00021, EC 1.4.7.1). Catalysed by glutamate synthase (ferredoxin): 111379166, 111365860.
- Acetate => Acetyl-CoA. ATP + Acetate + CoA <=> AMP + Diphosphate + Acetyl-CoA (R00235, EC 6.2.1.1). Catalysed by acetyl-CoA synthetase: 111365394; acetate/butyrate---CoA ligase: 111393404.
- N-Formylderivatives => Formate. Formamide + H2O <=> Formate + Ammonia (R00524, EC 3.5.1.49). Catalysed by formamidase: 111400991, 111402130.
- N-Formylderivatives => Formate. 10-Formyltetrahydrofolate + H2O <=> Formate + Tetrahydrofolate (R00944, EC 3.5.1.10). Catalysed by formyltetrahydrofolate deformylase: 111396094.

[Compounds on the reference map, across all species]
Oxygen; CO2; Ammonia; Pyruvate; Acetyl-CoA; L-Glutamate; 2-Oxoglutarate; Hydrogen peroxide; Acetate; Oxaloacetate; Glycine; Succinate; Glyoxylate; Formate; L-Glutamine; L-Serine; Succinyl-CoA; Propanoyl-CoA; Glycerone phosphate; Butanoyl-CoA; (S)-Malate; Citrate; Glycolate; Hydroxypyruvate; 3-Phospho-D-glycerate; Oxalate; D-Glycerate; Glycolaldehyde; Isocitrate; Oxalyl-CoA; Acetoacetyl-CoA; cis-Aconitate; meso-Tartaric acid; 2-Phospho-D-glycerate; (S)-Methylmalonyl-CoA; Formyl-CoA; Crotonoyl-CoA; Pentanoyl-CoA; (R,R)-Tartaric acid; Dihydroxyfumarate; 2-Phosphoglycolate; 4-Hydroxy-2-oxoglutarate; 2-Hydroxy-3-oxopropanoate; D-Ribulose 1,5-bisphosphate; (R)-Methylmalonyl-CoA; Ethylene glycol; Mesaconate; 3-Ethylmalate; 3-Oxalomalate; 3-Propylmalate; Formyl phosphate; 2-Hydroxy-3-oxoadipate; 2-Hydroxy-3-oxosuccinate; trans-2,3-Epoxysuccinate; (R)-3-Hydroxybutanoyl-CoA; L-threo-3-Methylaspartate; L-Malyl-CoA; L-erythro-3-Methylmalyl-CoA; 2-Methylfumaryl-CoA; N-Formylderivatives; (2S)-Ethylmalonyl-CoA; (2S)-Methylsuccinyl-CoA; (2R)-Ethylmalonyl-CoA; D-Ribulose 1-phosphate

The pathway described above: Glyoxylate and dicarboxylate metabolism - Olea europaea var. sylvestris (wild olive)
KEGG pathway oeu00630
Class: Metabolism > Carbohydrate metabolism

[Modules complete in this genome]
- Glyoxylate cycle (M00012)
- Glycine cleavage system (M00621)
- Photorespiration (M00532)

[Related pathways]
- Glycolysis / Gluconeogenesis; Citrate cycle (TCA cycle); Pentose phosphate pathway; Ascorbate and aldarate metabolism; Fatty acid degradation; Purine metabolism; Alanine, aspartate and glutamate metabolism; Glycine, serine and threonine metabolism; Pyruvate metabolism; Carbon fixation in photosynthetic organisms; Vitamin B6 metabolism; Nitrogen metabolism
